Organism: Ananas comosus
Source: MapMan bin assignment (PLAZA 5.0)

Genes assigned to this bin (1):
- Aco027902

MapMan bin: Phytohormone action > auxin > biosynthesis > indole-3-pyruvic acid (IPyA) pathway > tryptophan aminotransferase
Identifier: 11.2.1.1.1
Parent bin: Phytohormone action > auxin > biosynthesis > indole-3-pyruvic acid (IPyA) pathway
